# Nucleotide metabolism > pyrimidines > de novo biosynthesis > dihydroorotate dehydrogenase

Organism: Panicum hallii
Source: MapMan bin assignment (PLAZA 5.0)

Genes assigned to this bin (1):
- Pahal.7G337100

Identifier: 6.2.1.4
Parent bin: Nucleotide metabolism > pyrimidines > de novo biosynthesis
